# Longevity regulating pathway - multiple species - Cyphomyrmex costatus
KEGG pathway ccoa04213
Organism: Cyphomyrmex costatus (Eukaryotes > Animals > Insects > Hymenoptera)
Derived from the reference map by orthology, which does not show that the pathway is active here.
Only part of this genome's gene assignments is listed here.
Class: Organismal Systems > Aging

[Interactions and regulation (reference wiring, genes placed by orthology)]
- InR-2 activates chico.
- chico activates Pi3K92E/Pi3K21B.
- Pi3K92E/Pi3K21B activates Phosphatidylinositol-3,4,5-trisphosphate.
- Phosphatidylinositol-3,4,5-trisphosphate activates Akt.
- Akt activates Adcy2 group (Adcy2, Ac3, Adcy8, Ac13E, 108771395 [ADCY5]).
- Akt inhibits 108782790 [FOXO3] by phosphorylation.
- Akt activates Tor/raptor/PRAS40 by phosphorylation.
- Akt indirectly activates AMPKalpha/alc.
- Adcy2 group activates 3',5'-Cyclic AMP.
- 3',5'-Cyclic AMP activates Pka-C1/108774766 [PKA].
- Pka-C1/108774766 [PKA] inhibits 108782790 [FOXO3] by phosphorylation.
- 108782790 [FOXO3] induces expression of Sod2, Cat and Atg5.
- AMPKalpha/alc inhibits Tor/raptor/PRAS40.
- Tor/raptor/PRAS40 activates 108777921 [RPS6KB]/108781292 [RPS6KB] by phosphorylation.
- Ras85D activates Pi3K92E/Pi3K21B.
- Akt activates Tor/raptor by phosphorylation.
- 108782790 [FOXO3] induces expression of Sod2/108781533 [SOD1] and Hsc70-4/108771746 [HSPA1_6_8].
- Tor/raptor activates 108777921 [RPS6KB]/108781292 [RPS6KB] by phosphorylation.
- Tor/raptor inhibits Thor.
- Thor induces expression of Sod2/108781533 [SOD1] and Hsc70-4/108771746 [HSPA1_6_8].
- AMPKalpha/alc inhibits Tor/raptor.
- InR-2 activates Pi3K92E.
- chico activates Pi3K92E.
- Pi3K92E activates Phosphatidylinositol-3,4,5-trisphosphate.
- 108777921 [RPS6KB]/108781292 [RPS6KB] inhibits 108780300 [FOXA2].
- 108780300 [FOXA2] induces expression of Sod2 and Cat.
- Ras85D activates ACXD.
- ACXD activates 3',5'-Cyclic AMP.

[Genes]
- Pi3K92E (108779246): phosphatidylinositol-4,5-bisphosphate 3-kinase catalytic subunit alpha/beta/delta [K00922; EC 2.7.1.153]
- ACXD (108780807): adenylate cyclase [K01768; EC 4.6.1.1]
- Pi3K21B (108776627): phosphoinositide-3-kinase regulatory subunit alpha/beta/delta [K02649]
- 108771746: heat shock 70 kDa protein cognate 4 [K03283]
- Hsc70-4 (108772052): heat shock 70 kDa protein cognate 4 [K03283]
- 108775562: ATP-dependent Clp protease ATP-binding subunit ClpB [K03695]
- Cat (108782281): catalase [K03781; EC 1.11.1.6]
- 108774766: cAMP-dependent protein kinase catalytic subunit-like [K04345; EC 2.7.11.11]
- Pka-C1 (108776673): cAMP-dependent protein kinase catalytic subunit [K04345; EC 2.7.11.11]
- Akt (108780085): RAC-beta serine/threonine-protein kinase B [K04456; EC 2.7.11.1]
- InR-2 (108774270): insulin-like receptor [K04527; EC 2.7.10.1]
- Sod2 (108780604): superoxide dismutase, Fe-Mn family [K04564; EC 1.15.1.1]
- 108781533: superoxide dismutase [Cu-Zn]-like [K04565; EC 1.15.1.1]
- 108777921: ribosomal protein S6 kinase beta-1 [K04688; EC 2.7.11.1]
- 108781292: ribosomal protein S6 kinase beta-1-like [K04688; EC 2.7.11.1]
- 108778320: histone deacetylase Rpd3-like [K06067; EC 3.5.1.98]
- HDAC1 (108783511): histone deacetylase Rpd3-like [K06067; EC 3.5.1.98]
- AMPKalpha (108774430): 5'-AMP-activated protein kinase catalytic subunit alpha-2 isoform X1 [K07198; EC 2.7.11.31]
- alc (108775584): 5'-AMP-activated protein kinase, regulatory beta subunit [K07199]
- Tor (108781665): serine/threonine-protein kinase mTOR [K07203; EC 2.7.11.1]
- raptor (108780882): regulatory associated protein of mTOR [K07204]
- Ras85D (108775688): GTPase KRas [K07827]
- 108780300: forkhead box protein A2, hepatocyte nuclear factor 3-beta [K08035]
- Adcy2 (108772525): adenylate cyclase 2 [K08042; EC 4.6.1.1]
- Ac3 (108778972): adenylate cyclase 3 [K08043; EC 4.6.1.1]
- 108771395: adenylate cyclase 5 [K08045; EC 4.6.1.1]
- Adcy8 (108772293): adenylate cyclase 8 [K08048; EC 4.6.1.1]
- Ac13E (108772455): adenylate cyclase 9 [K08049; EC 4.6.1.1]
- Atg5 (108782395): autophagy-related protein 5 [K08339]
- 108782790: forkhead box protein O3 [K09408]
- chico (108774990): insulin receptor substrate 1 [K16172]
- PRAS40 (108774221): proline-rich AKT1 substrate 1 [K16184]
- Thor (108776203): eukaryotic translation initiation factor 4E binding protein 2 [K18644]
